Protein translocation > nucleus > nucleocytoplasmic transport > nuclear pore complex (NPC) > nuclear basket
Spirodela polyrhiza, MapMan bin assignment (PLAZA 5.0)

Identifier: 23.5.1.1.5
Parent bin: Protein translocation > nucleus > nucleocytoplasmic transport > nuclear pore complex (NPC)
Child terms with annotated genes: Protein translocation > nucleus > nucleocytoplasmic transport > nuclear pore complex (NPC) > nuclear basket > nucleoporin (NUP50) (1); Protein translocation > nucleus > nucleocytoplasmic transport > nuclear pore complex (NPC) > nuclear basket > nucleoporin (NUA) (1); Protein translocation > nucleus > nucleocytoplasmic transport > nuclear pore complex (NPC) > nuclear basket > nucleoporin (NUP1/NUP136) (1)

Protein translocation > nucleus > nucleocytoplasmic transport > nuclear pore complex (NPC) > nuclear basket > nucleoporin (NUP50) (1):
Spipo16G0051900

Protein translocation > nucleus > nucleocytoplasmic transport > nuclear pore complex (NPC) > nuclear basket > nucleoporin (NUA) (1):
Spipo1G0120900

Protein translocation > nucleus > nucleocytoplasmic transport > nuclear pore complex (NPC) > nuclear basket > nucleoporin (NUP1/NUP136) (1):
Spipo24G0031200
